L-tyrosine biosynthesis III

Organism: Zea mays Oh43
Source: MaizeGDB_E2P2_Oh43 E2P2 pathway table (computationally predicted pathway/genome database)

Identifier: PWY-6120
Pathway class: L-tyrosine Biosynthesis
Expected taxonomic range: Embryophyta; Fungi; Bacteria
References: PMID 12354106, 4206476, 4379953, 15171683, 2590341

Summary (from the reference record of this pathway):
General Background The three aromatic amino acids, L-tryptophan, L-tyrosine, and L-phenylalanine, derived from the common precursor chorismate, are constituents of proteins, and precursors of many plant secondary metabolites. Two steps are required for conversion of prephenate to L-tyrosine: a dehydrogenation/decarboxylation and a transamination. Two possible routes for this conversion are known. In the route described in tyrosine biosynthesis I the decarboxylation occurs first, resulting in the intermediate 4-hydroxyphenylpyruvate, followed by a transamination to L-tyrosine. In the second route, described here, transamination occurs first, resulting in formation of L-arogenate, which is subsequently decarboxylated to L-tyrosine. While the first route has been confirmed in many microorganisms, including E.coli and yeast, some other bacteria, including cyanobacteria, as well as many plants, employ the arogenate route [PMID 4206476, 3298985]. The two routes have been reported to co-exist in many microorganisms. In addition, the 4-hydroxyphenylpyruvate route cannot be completely ruled out for plants based on these facts: 1) early studies detected prephenate dehydrogenase activity in mung bean shoots [PMID 4379953]. 2) the Arabidopsis arogenate dehydrogenase TyrAAT2 presents a weak prephenate dehydrogenase activity [PMID 12354106], even though the high Km for prephenate and low specific activity of prephenate dehydrogenase reaction indicates the reaction is unlikely physiologically significant. Two types of arogenate dehydrogenase are known, that utilze either NADP+ or NAD+. These two types are described by the pathways tyrosine biosynthesis II and tyrosine biosynthesis III, respectively. About This Pathway The two key reactions in this pathway are catalyzed by the enzymes prephenate aminotransferase and arogenate dehydrogenase, respectively. Arogenate is the branch-point and the immediate precursor for the synthesis of both tyrosine and phenylalanine. Arogenate dehydrogenase is the key enzyme channeling arogenate towards tyrosine synthesis. Its activity is strongly feedback inhibited by tyrosine. The Arabidopsis arogenate dehydrogenase [PMID 12354106], as well as the enzyme from the cyanobacterium Synechocystis sp. PCC 6803 [PMID 15171683], are strictly NADP-dependent (see tyrosine biosynthesis II). The enzymes from maize and the actinobacterium Actinoplanes missouriensis [PMID 2590341] are strictly NAD-dependent.

Reactions in order:
1. chorismate => prephenate (EC 5.4.99.5; CHORISMATEMUT-RXN)
   enzyme: chorismate mutase, encoded by Zm00039ab153780, Zm00039ab181860, Zm00039ab238690, Zm00039ab378380
2. prephenate + L-aspartate <=> L-arogenate + oxaloacetate (EC 2.6.1.78; PREPHENATE-ASP-TRANSAMINE-RXN)
   no enzyme is linked to this step in the database
3. prephenate + L-glutamate <=> L-arogenate + 2-oxoglutarate (EC 2.6.1.79; PREPHENATE-TRANSAMINE-RXN)
   no enzyme is linked to this step in the database
   follows step 1
4. L-arogenate + NAD+ => L-tyrosine + CO2 + NADH (EC 1.3.1.43; CYCLOHEXADIENYL-DEHYDROGENASE-RXN)
   enzyme: arogenate dehydrogenase, encoded by Zm00039ab232170, Zm00039ab232200, Zm00039ab277660
   follows step 2

Genes (7): Zm00039ab153780, Zm00039ab181860, Zm00039ab238690, Zm00039ab378380, Zm00039ab232170, Zm00039ab232200, Zm00039ab277660
